Organism: Salvia bowleyana
Source: MapMan bin assignment (PLAZA 5.0)

Genes assigned to this bin (4):
SalBow7G2773, SalBow7G2856, SalBow8G1690, SalBow8G0361

MapMan bin: Protein biosynthesis > translation elongation > eEF2 mRNA-translocation factor activity > mRNA-translocation factor (eEF2)
Identifier: 17.5.2.1
Parent bin: Protein biosynthesis > translation elongation > eEF2 mRNA-translocation factor activity
